L-serine biosynthesis in Photobacterium lutimaris

Class: Amino-acid biosynthesis. Proteins placed by automatic annotation (unreviewed entries).

Sub-pathway: L-serine from 3-phospho-D-glycerate
Step 1 of 3: phosphoglycerate dehydrogenase (EC 1.1.1.95); 2-oxoglutarate reductase (EC 1.1.1.399). Genes: C9I99_16360 (A0A2T3IW15)
  (2R)-3-phosphoglycerate + NAD(+) = 3-phosphooxypyruvate + NADH + H(+) [RHEA:12641]
  (R)-2-hydroxyglutarate + NAD(+) = 2-oxoglutarate + NADH + H(+) [RHEA:49612]
Step 2 of 3: phosphoserine transaminase (EC 2.6.1.52). Genes: serC (C9I99_13970, A0A2T3IXQ3)
  O-phospho-L-serine + 2-oxoglutarate = 3-phosphooxypyruvate + L-glutamate [RHEA:14329]
  4-(phosphooxy)-L-threonine + 2-oxoglutarate = (R)-3-hydroxy-2-oxo-4-phosphooxybutanoate + L-glutamate [RHEA:16573]
Step 3 of 3: phosphoserine phosphatase (EC 3.1.3.3). Genes: serB (C9I99_13330, A0A2T3IXD9)
  O-phospho-L-serine + H2O = L-serine + phosphate [RHEA:21208]
  O-phospho-D-serine + H2O = D-serine + phosphate [RHEA:24873]
Step 3 of 3: phosphoserine phosphatase (EC 3.1.3.3). Genes: C9I99_20290 (A0A2T3IUD3)
  O-phospho-D-serine + H2O = D-serine + phosphate [RHEA:24873]
  O-phospho-L-serine + H2O = L-serine + phosphate [RHEA:21208]
